Fatty acid degradation in Francisella cf. novicida (strain Fx1)
Subsystem of Path2Models BMID000000142770, a genome-scale metabolic model of Francisella cf. novicida (strain Fx1). It holds 9 reactions and 4 genes.
The model assigns no subsystems; reactions are grouped by the KEGG pathway of their KEGG reaction, so a group may be only a fragment of its pathway. Arrows are two-way because the pipeline did not curate directions.

- H(+) + NADH(2-) + acetoacetyl-CoA(4-) <-> (S)-3-hydroxybutanoyl-CoA(4-) + NAD(+) in the intracellular. (S)-3-Hydroxybutanoyl-CoA:NAD+ oxidoreductase (EC 1.1.1.157, 1.1.1.211, 1.1.1.35), encoded by FNFX1_1475.
- H(+) + NADH(2-) + 3-oxohexanoyl-CoA <-> (S)-3-hydroxyhexanoyl-CoA + NAD(+) in the intracellular. (S)-hydroxyhexanoyl-CoA:NAD+ oxidoreductase (EC 1.1.1.211, 1.1.1.35), encoded by FNFX1_1475.
- H(+) + NADH(2-) + 3-oxooctanoyl-CoA <-> (S)-3-hydroxyoctanoyl-CoA + NAD(+) in the intracellular. (S)-hydroxyoctanoyl-CoA:NAD+ oxidoreductase (EC 1.1.1.211, 1.1.1.35), encoded by FNFX1_1475.
- H(+) + NADH(2-) + 3-oxodecanoyl-CoA <-> (S)-3-hydroxydecanoyl-CoA + NAD(+) in the intracellular. (S)-hydroxydecanoyl-CoA:NAD+ oxidoreductase (EC 1.1.1.211, 1.1.1.35), encoded by FNFX1_1475.
- H(+) + NADH(2-) + 3-oxolauroyl-CoA <-> (S)-3-hydroxylauroyl-CoA + NAD(+) in the intracellular. (S)-3-hydroxydodecanoyl-CoA:NAD+ oxidoreductase (EC 1.1.1.211, 1.1.1.35), encoded by FNFX1_1475.
- H(+) + NADH(2-) + aldehyde <-> NAD(+) + a primary alcohol in the intracellular. primary_alcohol:NAD+ oxidoreductase (EC 1.1.1.1, 1.1.1.71), encoded by FNFX1_0402.
- H(+) + NADH(2-) + 3-oxotetradecanoyl-CoA <-> (S)-3-hydroxytetradecanoyl-CoA + NAD(+) in the intracellular. (S)-3-Hydroxytetradecanoyl-CoA:NAD+ oxidoreductase (EC 1.1.1.211, 1.1.1.35), encoded by FNFX1_1475.
- H(+) + NADH(2-) + 3-oxopalmitoyl-CoA(4-) <-> NAD(+) + (S)-3-hydroxypalmitoyl-CoA in the intracellular. (S)-3-Hydroxyhexadecanoyl-CoA:NAD+ oxidoreductase (EC 1.1.1.211, 1.1.1.35), encoded by FNFX1_1475.
- diphosphate(3-) + AMP + palmitoyl-CoA <-> palmitate + CoA + ATP in the intracellular. Palmitate:CoA ligase (AMP-forming) (EC 6.2.1.12, 6.2.1.3), encoded by FNFX1_1316 or FNFX1_1473.

Genes: FNFX1_1475, FNFX1_0402, FNFX1_1316, FNFX1_1473